Organism: Galemys pyrenaicus. Proteins placed by automatic annotation (unreviewed entries).

Member: aminocarboxymuconate-semialdehyde decarboxylase (EC 4.1.1.45). Genes: J0S82_004288 (A0A8J6DJW9)
  (2Z,4Z)-2-amino-3-carboxymuconate 6-semialdehyde + H(+) = 2-aminomuconate 6-semialdehyde + CO2 [RHEA:16557]

Pathway: quinolate metabolism (secondary metabolite metabolism) in Galemys pyrenaicus.
